FAD biosynthesis in Roseiarcus fermentans

Class: Cofactor biosynthesis. Proteins placed by automatic annotation (unreviewed entries).

Sub-pathway: FAD from FMN
Step 1 of 1: FAD synthase (EC 2.7.7.2); riboflavin kinase (EC 2.7.1.26). Genes: DFR50_10556 (A0A366FRQ1)
  FMN + ATP + H(+) = FAD + diphosphate [RHEA:17237]
  riboflavin + ATP = FMN + ADP + H(+) [RHEA:14357]
